One subsystem of EMBL GEMs Paenirhodobacter enshiensis DW2 9, a genome-scale metabolic model of Paenirhodobacter enshiensis DW2 9: 127 reactions and 101 genes.
The model file names no subsystems; reactions are grouped by the subsystem or pathway that their identifiers have in BiGG, VMH, KEGG or MetaCyc, so a group may be only a fragment of its pathway.

1. 4-amino-4-deoxychorismate synthase, EC 2.6.1.85
   Chorismate + L-Glutamine → 4-amino-4-deoxychorismate + L-Glutamate  (cytosol)

2. 4-aminobenzoate synthase, EC 4.1.3.38
   4-amino-4-deoxychorismate → 4-Aminobenzoate + H+ + Pyruvate  (cytosol)
   Genes: WP_051909563.1

3. Dihydropteroate synthase, EC 2.5.1.15
   4-Aminobenzoate + 6-hydroxymethyl-dihydropterin pyrophosphate → Dihydropteroate + Diphosphate  (cytosol)
   Genes: WP_036633934.1

4. Dihydrofolate synthase, EC 6.3.2.17
   ATP + Dihydropteroate + L-Glutamate → ADP + 7,8-Dihydrofolate + H+ + Phosphate  (cytosol)
   Genes: WP_036633934.1 or WP_051909487.1

5. Dihydrofolate reductase, EC 1.5.1.3
   7,8-Dihydrofolate + H+ + NADPH ⇌ NADP+ + 5,6,7,8-Tetrahydrofolate  (cytosol)

6. 1-deoxy-D-xylulose 5-phosphate synthase, EC 2.2.1.7
   Glyceraldehyde 3-phosphate + H+ + Pyruvate → CO2 + 1-deoxy-D-xylulose 5-phosphate  (cytosol)

7. 1-deoxy-D-xylulose reductoisomerase, EC 1.1.1.267
   1-deoxy-D-xylulose 5-phosphate + H+ + NADPH → 2-C-methyl-D-erythritol 4-phosphate + NADP+  (cytosol)
   Genes: WP_051909776.1

8. 2-C-methyl-D-erythritol 4-phosphate cytidylyltransferase, EC 2.7.7.60
   2-C-methyl-D-erythritol 4-phosphate + CTP + H+ → 4-(cytidine 5'-diphospho)-2-C-methyl-D-erythritol + Diphosphate  (cytosol)

9. 4-(cytidine 5'-diphospho)-2-C-methyl-D-erythritol kinase, EC 2.7.1.148
   4-(cytidine 5'-diphospho)-2-C-methyl-D-erythritol + ATP → 2-phospho-4-(cytidine 5'-diphospho)-2-C-methyl-D-erythritol + ADP + H+  (cytosol)
   Genes: WP_036638876.1

10. 2-C-methyl-D-erythritol 2,4-cyclodiphosphate synthase, EC 4.6.1.12
   2-phospho-4-(cytidine 5'-diphospho)-2-C-methyl-D-erythritol → 2-C-methyl-D-erythritol 2,4-cyclodiphosphate + CMP  (cytosol)
   Genes: WP_036636842.1

11. 2C-methyl-D-erythritol 2,4 cyclodiphosphate dehydratase
   2-C-methyl-D-erythritol 2,4-cyclodiphosphate + NADH → 1-hydroxy-2-methyl-2-(E)-butenyl 4-diphosphate + H2O + NAD+  (cytosol)
   Genes: WP_036633825.1 or WP_036636994.1

12. 1-hydroxy-2-methyl-2-(E)-butenyl 4-diphosphate reductase (dmpp), EC 1.17.1.2
   H+ + 1-hydroxy-2-methyl-2-(E)-butenyl 4-diphosphate + NADH → Dimethylallyl diphosphate + H2O + NAD+  (cytosol)
   Genes: WP_036637614.1 or WP_036637668.1

13. Dimethylallyltranstransferase, EC 2.5.1.1
   Dimethylallyl diphosphate + Isopentenyl diphosphate → Geranyl diphosphate + Diphosphate  (cytosol)
   Genes: WP_036635625.1 or WP_036638874.1

14. Geranyltranstransferase, EC 2.5.1.10
   Geranyl diphosphate + Isopentenyl diphosphate → Farnesyl diphosphate + Diphosphate  (cytosol)
   Genes: WP_036635625.1 or WP_036638874.1

15. Heme O synthase, EC 2.5.1.-
   Farnesyl diphosphate + H2O + Protoheme → Heme O + Diphosphate  (cytosol)
   Genes: WP_081880329.1

16. Octaprenyl pyrophosphate synthase, EC 2.5.1.90
   Farnesyl diphosphate + 5 Isopentenyl diphosphate → All-trans-Octaprenyl diphosphate + 5 Diphosphate  (cytosol)
   Genes: WP_036638874.1

17. 1,4-dihydroxy-2-naphthoate octaprenyltransferase
   1,4-Dihydroxy-2-naphthoate + All-trans-Octaprenyl diphosphate → 2-Demethylmenaquinone 8 + CO2 + H+ + Diphosphate  (cytosol)

18. S-adenosylmethione:2-demethylmenaquinone methyltransferase
   2-Demethylmenaquinone 8 + S-Adenosyl-L-methionine → S-Adenosyl-L-homocysteine + H+ + Menaquinone 8  (cytosol)
   Genes: WP_036635257.1

19. Undecaprenyl diphosphate synthase, EC 2.5.1, 2.5.1.31, 2.5.1.
   Farnesyl diphosphate + 8 Isopentenyl diphosphate → 8 Diphosphate + Undecaprenyl diphosphate  (cytosol)
   Genes: WP_036637310.1

20. 1-hydroxy-2-methyl-2-(E)-butenyl 4-diphosphate reductase (ipdp), EC 1.17.1.2
   H+ + 1-hydroxy-2-methyl-2-(E)-butenyl 4-diphosphate + NADH → H2O + Isopentenyl diphosphate + NAD+  (cytosol)
   Genes: WP_036637614.1 or WP_036637668.1

21. Pyridoxine 5'-phosphate synthase
   1-deoxy-D-xylulose 5-phosphate + NAD+ + O-Phospho-4-hydroxy-L-threonine → CO2 + H+ + 2 H2O + NADH + Pyridoxine 5'-phosphate + Phosphate  (cytosol)
   Genes: WP_036634197.1 and WP_036636498.1

22. Pyridoxine 5'-phosphate oxidase, EC 1.4.3.5
   O2 + Pyridoxine 5'-phosphate → Hydrogen peroxide + Pyridoxal 5'-phosphate  (cytosol)
   Genes: WP_036639521.1

23. D-alanine transaminase
   D-Alanine + Pyridoxal 5'-phosphate → Pyridoxamine 5'-phosphate + Pyruvate  (cytosol)
   Genes: WP_036634087.1

24. Hypothetical enyme, EC 3.1.3.74
   H2O + Pyridoxamine 5'-phosphate → Phosphate + Pyridoxamine  (cytosol)

25. Pyridoxamine kinase, EC 2.7.1.35
   ATP + Pyridoxamine → ADP + H+ + Pyridoxamine 5'-phosphate  (cytosol)
   Genes: WP_036640508.1

26. Pyridoxamine 5'-phosphate oxidase, EC 1.4.3.5
   H2O + O2 + Pyridoxamine 5'-phosphate → Hydrogen peroxide + Ammonium + Pyridoxal 5'-phosphate  (cytosol)
   Genes: WP_036639521.1

27. Alanine transaminase
   L-Alanine + Pyridoxal 5'-phosphate → Pyridoxamine 5'-phosphate + Pyruvate  (cytosol)
   Genes: WP_036634087.1

28. Thiazole phosphate synthesis
   ATP + L-Cysteine + 1-deoxy-D-xylulose 5-phosphate + L-Tyrosine → 4-Methyl-5-(2-phosphoethyl)-thiazole + L-Alanine + AMP + CO2 + H+ + H2O + Diphosphate + 4-Hydroxy-benzyl alcohol  (cytosol)
   Genes: WP_036638036.1

29. Thiamine-phosphate diphosphorylase, EC 2.5.1.3
   2-Methyl-4-amino-5-hydroxymethylpyrimidine diphosphate + 4-Methyl-5-(2-phosphoethyl)-thiazole + H+ → Diphosphate + Thiamin monophosphate  (cytosol)
   Genes: WP_036636293.1 or WP_036638026.1 or WP_036638035.1

30. Thiamine-phosphate kinase, EC 2.7.4.16
   ATP + Thiamin monophosphate → ADP + Thiamine diphosphate  (cytosol)

31. Thiazole phosphate synthesis
   ATP + Dehydroglycine + 1-deoxy-D-xylulose 5-phosphate + H+ + IscS with bound sulfur + NADPH → 4-Methyl-5-(2-phosphoethyl)-thiazole + AMP + CO2 + 2 H2O + IscS sulfur acceptor protein + NADP+ + Diphosphate  (cytosol)

32. ISC Cysteine desulfuration
   L-Cysteine + IscS sulfur acceptor protein → L-Alanine + IscS with bound sulfur  (cytosol)
   Genes: WP_036639853.1

33. MoaD sulfuration (nadh, assumed)
   IscS with bound sulfur + MoaD Protein with bound AMP + NADH → AMP + IscS sulfur acceptor protein + MoaD Protein with thiocarboxylate + NAD+  (cytosol)

34. Molybdopterin synthase
   Cyclic pyranopterin monophosphate + Cu2+ + 2 MoaD Protein with thiocarboxylate → 5 H+ + 2 MoaD Protein with carboxylate + Molybdopterin  (cytosol)
   Genes: WP_036639334.1 and WP_036639402.1

35. Molybdopterin synthase sulfurylase
   ATP + H+ + MoaD Protein with carboxylate → MoaD Protein with bound AMP + Diphosphate  (cytosol)
   Genes: WP_036638034.1

36. Molybdopterin adenylyltransferase, EC 2.7.7.75
   ATP + H+ + Molybdopterin → Adenylated molybdopterin + Diphosphate  (cytosol)
   Genes: WP_036635571.1

37. Bis-molybdenum cofactor synthase
   Molybdenum cofactor + Adenylated molybdopterin → AMP + Bis-molybdenum cofactor + Cu2+  (cytosol)
   Genes: WP_036639492.1

38. Bis-molybdopterin guanine dinucleotide synthase (single GDP)
   Bis-molybdenum cofactor + GTP + H+ → Bis-molybdopterin mono-guanine dinucleotide + Diphosphate  (cytosol)
   Genes: WP_036635878.1

39. Bis-molybdopterin guanine dinucleotide synthase
   Bis-molybdopterin mono-guanine dinucleotide + GTP + H+ → Bis-molybdopterin guanine dinucleotide + Diphosphate  (cytosol)
   Genes: WP_036635878.1

40. Molybdenum cofactor synthase
   2 H+ + Molybdate + Adenylated molybdopterin → AMP + Cu2+ + H2O + Molybdenum cofactor  (cytosol)
   Genes: WP_036639492.1

41. Gamma-glutamylcysteine synthetase, EC 6.3.2.2
   ATP + L-Cysteine + L-Glutamate → ADP + Gamma-L-Glutamyl-L-cysteine + H+ + Phosphate  (cytosol)

42. Glutathione synthetase, EC 6.3.2.3
   ATP + Gamma-L-Glutamyl-L-cysteine + Glycine → ADP + Reduced glutathione + H+ + Phosphate  (cytosol)
   Genes: WP_036634053.1

43. Formaldehyde glutathione ligase (spontaneous), EC 4.4.1.22
   Formaldehyde + Reduced glutathione ⇌ Hydroxymethylglutathione  (cytosol)
   Genes: none (spontaneous)

44. Formaldehyde dehydrogenase, EC 1.1.1, 1.1.1.284
   Hydroxymethylglutathione + NAD+ ⇌ S-Formylglutathione + H+ + NADH  (cytosol)
   Genes: WP_036639015.1

45. S-Formylglutathione hydralase, EC 3.1.2.12
   S-Formylglutathione + H2O → Formate + Reduced glutathione + H+  (cytosol)
   Genes: WP_036639017.1

46. Glutathione oxidoreductase, EC 1.8.1.7
   Oxidized glutathione + H+ + NADPH ⇌ 2 Reduced glutathione + NADP+  (cytosol)
   Genes: WP_036640319.1

47. Glutamyl-tRNA synthetase, EC 6.1.1.24
   ATP + L-Glutamate + TRNA (Glu) → AMP + L-Glutamyl-tRNA(Glu) + Diphosphate  (cytosol)
   Genes: WP_036634361.1 or WP_036637657.1

48. Glutamyl-tRNA reductase, EC 1.2.1.70
   L-Glutamyl-tRNA(Glu) + H+ + NADPH → L-Glutamate 1-semialdehyde + NADP+ + TRNA (Glu)  (cytosol)

49. Glutamate-1-semialdehyde aminotransferase, EC 5.4.3.8
   L-Glutamate 1-semialdehyde ⇌ 5-Amino-4-oxopentanoate  (cytosol)

50. Porphobilinogen synthase, EC 4.2.1.24
   2 5-Amino-4-oxopentanoate → H+ + 2 H2O + Porphobilinogen  (cytosol)
   Genes: WP_036637355.1

51. Hydroxymethylbilane synthase, EC 4.3.1.8
   H2O + 4 Porphobilinogen → Hydroxymethylbilane + 4 Ammonium  (cytosol)
   Genes: WP_036634250.1

52. Uroporphyrinogen-III synthase, EC 4.2.1.75
   Hydroxymethylbilane → H2O + Uroporphyrinogen III  (cytosol)
   Genes: WP_036638317.1

53. Uroporphyrinogen methyltransferase, EC 2.1.1.107
   2 S-Adenosyl-L-methionine + Uroporphyrinogen III → 2 S-Adenosyl-L-homocysteine + Dihydrosirohydrochlorin + H+  (cytosol)
   Genes: WP_036638317.1 or WP_081880284.1

54. Sirohydrochlorin dehydrogenase (NAD), EC 1.3.1.76
   Dihydrosirohydrochlorin + NAD+ → H+ + NADH + Sirohydrochlorin  (cytosol)
   Genes: WP_081880284.1

55. Sirohydrochlorin ferrochelatase, EC 4.99.1.4
   Fe2+ + Sirohydrochlorin → 3 H+ + Siroheme  (cytosol)
   Genes: WP_081880284.1

56. Uroporphyrinogen decarboxylase (uroporphyrinogen III), EC 4.1.1.37
   4 H+ + Uroporphyrinogen III → 4 CO2 + Coproporphyrinogen III  (cytosol)
   Genes: WP_036633792.1

57. Coproporphyrinogen oxidase (O2 required), EC 1.3.3.3
   Coproporphyrinogen III + 2 H+ + O2 → 2 CO2 + 2 H2O + Protoporphyrinogen IX  (cytosol)
   Genes: WP_036633795.1

58. Protoporphyrinogen oxidase (aerobic), EC 1.3.3.4
   1.5 O2 + Protoporphyrinogen IX → 3 H2O + Protoporphyrin  (cytosol)
   Genes: WP_051909665.1

59. Ferrochelatase, EC 4.99.1.1
   Fe2+ + Protoporphyrin → 2 H+ + Protoheme  (cytosol)

60. Oxygen Independent coproporphyrinogen-III oxidase, EC 1.3.99.22
   2 S-Adenosyl-L-methionine + Coproporphyrinogen III → 2 CO2 + 2 5'-Deoxyadenosine + 2 L-Methionine + Protoporphyrinogen IX  (cytosol)
   Genes: WP_036633802.1 or WP_036635437.1

61. 5'-deoxyadenosine nuclosidase
   5'-Deoxyadenosine + H2O → 5'-deoxyribose + Adenine  (cytosol)
   Genes: WP_036640388.1

62. O-Phospho-4-hydroxy-L-threonine:2-oxoglutarate aminotransferase, EC 2.6.1.52
   L-Glutamate + 2-Oxo-3-hydroxy-4-phosphobutanoate ⇌ 2-Oxoglutarate + O-Phospho-4-hydroxy-L-threonine  (cytosol)

63. 4-Hydroxy-L-threonine synthase, EC 4.2.3.1
   H2O + O-Phospho-4-hydroxy-L-threonine → 4-Hydroxy-L-threonine + Phosphate  (cytosol)
   Genes: WP_036636568.1

64. 4-Hydroxy-L-threonine kinase, EC 2.7.1
   4-Hydroxy-L-threonine + ATP → ADP + H+ + O-Phospho-4-hydroxy-L-threonine  (cytosol)

65. S-adenosylmethione:2-demthylmenaquinole methyltransferase (menaquinone 8), EC 2.1.1.163
   2-Demethylmenaquinol 8 + S-Adenosyl-L-methionine → S-Adenosyl-L-homocysteine + H+ + Menaquinol 8  (cytosol)
   Genes: WP_036635257.1

66. 4-amino-2-methyl-5-phosphomethylpyrimidine synthetase
   5-amino-1-(5-phospho-D-ribosyl)imidazole + H2O → 4-Amino-2-methyl-5-phosphomethylpyrimidine + 2 Formate + 4 H+  (cytosol)
   Genes: WP_036638038.1

67. Phosphomethylpyrimidine kinase, EC 2.7.4.7
   4-Amino-2-methyl-5-phosphomethylpyrimidine + ATP → 2-Methyl-4-amino-5-hydroxymethylpyrimidine diphosphate + ADP  (cytosol)
   Genes: WP_036638026.1

68. 4-amino-2-methyl-5-phosphomethylpyrimidine synthetase
   5-amino-1-(5-phospho-D-ribosyl)imidazole + H2O + NAD+ → 4-Amino-2-methyl-5-phosphomethylpyrimidine + 2 Formate + 3 H+ + NADH  (cytosol)
   Genes: WP_036638038.1

69. Biotin synthase (ala-L producing)
   L-Cysteine + Dethiobiotin → L-Alanine + Biotin + 2 H+  (cytosol)
   Genes: WP_036640498.1

70. Biotin synthase, EC 2.8.1.6
   Dethiobiotin + 2 Sulfur ⇌ Biotin + Hydrogen sulfide  (cytosol)

71. Biotin synthase, EC 2.8.1.6
   S-Adenosyl-L-methionine + Dethiobiotin + Sulfur → Biotin + 5'-Deoxyadenosine + H+ + L-Methionine  (cytosol)
   Genes: WP_036640498.1

72. Cyclic pyranopterin monophosphate synthase, EC 4.1.99.18
   GTP + H2O → Cyclic pyranopterin monophosphate + Diphosphate  (cytosol)
   Genes: WP_036636229.1 and WP_036639494.1

73. 3,4-Dihydroxy-2-butanone-4-phosphate synthase, EC 4.1.99.12
   D-Ribulose 5-phosphate → 3,4-dihydroxy-2-butanone 4-phosphate + Formate + H+  (cytosol)
   Genes: WP_051909997.1 or WP_081880273.1 or WP_081880367.1

74. Riboflavin synthase, EC 2.5.1.78
   4-(1-D-Ribitylamino)-5-aminouracil + 3,4-dihydroxy-2-butanone 4-phosphate → 6,7-Dimethyl-8-(1-D-ribityl)lumazine + 2 H2O + Phosphate  (cytosol)
   Genes: WP_036639278.1 or (WP_036639278.1 and WP_036639283.1)

75. Riboflavin synthase, EC 2.5.1.9
   2 6,7-Dimethyl-8-(1-D-ribityl)lumazine → 4-(1-D-Ribitylamino)-5-aminouracil + Riboflavin  (cytosol)
   Genes: WP_036639278.1 or WP_036639283.1 or (WP_036639278.1 and WP_036639283.1)

76. Riboflavin kinase, EC 2.7.1.26
   ATP + Riboflavin → ADP + FMN + H+  (cytosol)
   Genes: WP_036635032.1 or WP_036637594.1

77. FMN adenylyltransferase, EC 2.7.7.2
   ATP + FMN + H+ → FAD + Diphosphate  (cytosol)
   Genes: WP_036635032.1

78. FMN reductase, EC 1.5.1.42
   FMN + H+ + NADH → Reduced FMN + NAD+  (cytosol)
   Genes: WP_036636188.1 or WP_036636491.1 or WP_036637340.1

79. FMN reductase, EC 1.5.1.39
   FMN + H+ + NADPH → Reduced FMN + NADP+  (cytosol)
   Genes: WP_036636188.1 or WP_036637340.1

80. 1,4-dihydroxy-2-napthoyl-CoA synthase
   H+ + O-Succinylbenzoyl-CoA → 1,4-dihydroxy-2-napthoyl-CoA + H2O  (cytosol)
   Genes: WP_036637020.1

81. 1,4-dihydroxy-2-napthoyl-CoA thioesterase
   1,4-dihydroxy-2-napthoyl-CoA + H2O → CoA + 1,4-Dihydroxy-2-naphthoate + H+  (cytosol)
   Genes: WP_036636027.1

82. Erythrose 4-phosphate dehydrogenase, EC 1.2.1.72
   D-Erythrose 4-phosphate + H2O + NAD+ ⇌ 4-Phospho-D-erythronate + 2 H+ + NADH  (cytosol)
   Genes: WP_036637542.1

83. Erythronate 4-phosphate (4per) dehydrogenase, EC 1.1.1.290
   4-Phospho-D-erythronate + NAD+ ⇌ H+ + NADH + 2-Oxo-3-hydroxy-4-phosphobutanoate  (cytosol)
   Genes: WP_036634970.1

84. FAD reductase, EC 1.5.1.45
   FAD + H+ + NADH → FADH2 + NAD+  (cytosol)
   Genes: WP_051910049.1

85. GDP diphosphokinase, EC 2.7.6.5
   ATP + GDP → AMP + H+ + Guanosine 3',5'-bis(diphosphate)  (cytosol)
   Genes: WP_036634196.1

86. Guanosine-3',5'-bis(diphosphate) 3'-diphosphatase, EC 3.1.7.2
   H2O + Guanosine 3',5'-bis(diphosphate) → GDP + Diphosphate  (cytosol)
   Genes: WP_036634196.1

87. Glutathione hydralase (periplasmic), EC 3.4.19, 3.4.19.13
   Reduced glutathione + H2O → Cys-Gly + L-Glutamate  (periplasm)
   Genes: WP_036638939.1

88. GTP cyclohydrolase I, EC 3.5.4.16
   GTP + H2O → 2-Amino-4-hydroxy-6-(erythro-1,2,3-trihydroxypropyl)dihydropteridine triphosphate + Formate + H+  (cytosol)
   Genes: WP_036639035.1 or WP_081880423.1

89. Dihydroneopterin triphosphate pyrophosphatase, EC 3.6.1.67
   2-Amino-4-hydroxy-6-(erythro-1,2,3-trihydroxypropyl)dihydropteridine triphosphate + H2O → Dihydroneopterin monophosphate + H+ + Diphosphate  (cytosol)
   Genes: WP_036634959.1 or WP_036635420.1 or WP_036635482.1

90. Dihydroneopterin monophosphate dephosphorylase, EC 3.6.1.-
   Dihydroneopterin monophosphate + H2O → Dihydroneopterin + Phosphate  (cytosol)
   Genes: WP_036634959.1 or WP_036635420.1

91. Dihydroneopterin aldolase reversible, EC 4.1.2.25
   Dihydroneopterin ⇌ 6-hydroxymethyl dihydropterin + Glycolaldehyde  (cytosol)
   Genes: WP_036633936.1 or WP_036636015.1

92. 6-hydroxymethyl-dihydropterin pyrophosphokinase, EC 2.7.6.3
   6-hydroxymethyl dihydropterin + ATP → 6-hydroxymethyl-dihydropterin pyrophosphate + AMP + H+  (cytosol)
   Genes: WP_051909354.1

93. GTP cyclohydrolase II (25drapp), EC 3.5.4.25
   GTP + 3 H2O → 2,5-Diamino-6-(ribosylamino)-4-(3H)-pyrimidinone 5'-phosphate + Formate + 2 H+ + Diphosphate  (cytosol)
   Genes: WP_051909997.1 or WP_081880273.1

94. Diaminohydroxyphosphoribosylaminopryrimidine deaminase (25drapp), EC 3.5.4.26
   2,5-Diamino-6-(ribosylamino)-4-(3H)-pyrimidinone 5'-phosphate + H+ + H2O → 5-Amino-6-(5'-phosphoribosylamino)uracil + Ammonium  (cytosol)
   Genes: WP_081880441.1

95. 5-amino-6-(5-phosphoribosylamino)uracil reductase, EC 1.1.1.193
   5-Amino-6-(5'-phosphoribosylamino)uracil + H+ + NADPH → 5-Amino-6-(5'-phosphoribitylamino)uracil + NADP+  (cytosol)
   Genes: WP_081880441.1

96. Pyrimidine phosphatase, EC 3.1.3.-
   5-Amino-6-(5'-phosphoribitylamino)uracil + H2O → 4-(1-D-Ribitylamino)-5-aminouracil + Phosphate  (cytosol)

97. GTP diphosphokinase, EC 2.7.6.5
   ATP + GTP → AMP + Guanosine 3'-diphosphate 5'-triphosphate + H+  (cytosol)
   Genes: WP_036634196.1

98. Guanosine 3'-diphosphate 5'-triphosphate 3'-diphosphatase, EC 3.1.7.2
   Guanosine 3'-diphosphate 5'-triphosphate + H2O → GTP + Diphosphate  (cytosol)
   Genes: WP_036634196.1

99. Hydroxymethylpyrimidine kinase (ATP), EC 2.7.1.49
   4-Amino-5-hydroxymethyl-2-methylpyrimidine + ATP → 4-Amino-2-methyl-5-phosphomethylpyrimidine + ADP + H+  (cytosol)
   Genes: WP_036638026.1 or WP_036640508.1

100. Lipoyl(octanoyl) transferase
   H+ + Octanoyl-ACP (n-C8:0ACP) → Acyl carrier protein + Octanoate (protein bound)  (cytosol)
   Genes: WP_036637701.1

101. Lipoate synthase
   [4Fe-4S] iron-sulfur cluster + 2 S-Adenosyl-L-methionine + H+ + NAD+ + Octanoate (protein bound) → [2Fe-2S] iron-sulfur cluster + 2 5'-Deoxyadenosine + 2 Fe2+ + Lipoate (protein bound) + 2 L-Methionine + NADH  (cytosol)
   Genes: WP_036639974.1

102. Biotin synthase
   [2Fe-2S] iron-sulfur cluster + S-Adenosyl-L-methionine + Dethiobiotin → [2Fe-1S] desulfurated iron-sulfur cluster + Biotin + 5'-Deoxyadenosine + H+ + L-Methionine  (cytosol)
   Genes: WP_036640498.1

103. SUF [2Fe-2S] regeneration
   [2Fe-1S] desulfurated iron-sulfur cluster + ATP + H2O + SufBCD scaffold complex + SufSE with bound sulfur → ADP + 5 H+ + Phosphate + SufBCD with bound [2Fe-2S] cluster + SufSE sulfur acceptor complex  (cytosol)
   Genes: WP_036639857.1 and WP_036639859.1 and WP_036639865.1 and WP_036640536.1 and WP_081880467.1

104. SUF [2Fe-2S] Synthesis II
   ATP + FADH2 + 2 Fe2+ + H2O + SufBCD with bound [2Fe-2S] cluster + 2 SufSE with bound sulfur → ADP + FAD + 7 H+ + Phosphate + SufBCD with two bound [2Fe-2S] clusters + 2 SufSE sulfur acceptor complex  (cytosol)

105. SUF [4Fe-4S] Reduction
   FADH2 + 2 H+ + SufBCD with two bound [2Fe-2S] clusters → FAD + SufBCD with bound [4Fe-4S] cluster  (cytosol)
   Genes: WP_036639857.1 and WP_036639859.1 and WP_081880467.1

106. SUF [4Fe-4S] Transfer
   4 H+ + SufBCD with bound [4Fe-4S] cluster → [4Fe-4S] iron-sulfur cluster + SufBCD scaffold complex  (cytosol)
   Genes: WP_036636489.1 and WP_036639857.1 and WP_036639859.1 and WP_081880467.1

107. SUF Cysteine desulfuration
   L-Cysteine + SufSE sulfur acceptor complex → L-Alanine + SufSE with bound sulfur  (cytosol)
   Genes: WP_036639865.1 and WP_036640536.1

108. SUF [2Fe-2S] Transfer
   4 H+ + SufBCD with bound [2Fe-2S] cluster → [2Fe-2S] iron-sulfur cluster + SufBCD scaffold complex  (cytosol)
   Genes: WP_036636489.1 and WP_036639857.1 and WP_036639859.1 and WP_081880467.1

109. 3-methyl-2-oxobutanoate hydroxymethyltransferase, EC 2.1.2.11
   3-Methyl-2-oxobutanoate + H2O + 5,10-Methylenetetrahydrofolate → 2-Dehydropantoate + 5,6,7,8-Tetrahydrofolate  (cytosol)

110. 2-dehydropantoate 2-reductase, EC 1.1.1.169
   2-Dehydropantoate + H+ + NADPH → NADP+ + (R)-Pantoate  (cytosol)
   Genes: WP_036633930.1 or WP_036638909.1 or WP_051910010.1

111. Pantothenate synthase, EC 6.3.2.1
   Beta-Alanine + ATP + (R)-Pantoate → AMP + H+ + (R)-Pantothenate + Diphosphate  (cytosol)
   Genes: WP_036633886.1

112. Pantothenate kinase, EC 2.7.1.33
   ATP + (R)-Pantothenate → D-4'-Phosphopantothenate + ADP + H+  (cytosol)
   Genes: WP_036636784.1

113. Phosphopantothenate-cysteine ligase, EC 6.3.2.5
   D-4'-Phosphopantothenate + CTP + L-Cysteine → N-((R)-4-Phosphopantothenoyl)-L-cysteine + CMP + H+ + Diphosphate  (cytosol)
   Genes: WP_036640292.1

114. Phosphopantothenoylcysteine decarboxylase, EC 4.1.1.36
   N-((R)-4-Phosphopantothenoyl)-L-cysteine + H+ → CO2 + Pantetheine 4'-phosphate  (cytosol)
   Genes: WP_036640292.1

115. Pantetheine-phosphate adenylyltransferase, EC 2.7.7.3
   ATP + H+ + Pantetheine 4'-phosphate → Dephospho-CoA + Diphosphate  (cytosol)
   Genes: WP_036637454.1

116. Dephospho-CoA kinase, EC 2.7.1.24
   ATP + Dephospho-CoA → ADP + CoA + H+  (cytosol)
   Genes: WP_036635423.1

117. NAD diphosphatase, EC 3.6.1.9
   H2O + NAD+ → AMP + 2 H+ + NMN  (cytosol)
   Genes: WP_081880217.1

118. NAD kinase, EC 2.7.1.23
   ATP + NAD+ → ADP + H+ + NADP+  (cytosol)
   Genes: WP_036634086.1

119. NAD nucleosidase, EC 3.5.1.-
   H2O + NAD+ → ADPribose + H+ + Nicotinamide  (cytosol)

120. Nicotinamidase, EC 3.5.1.19
   H2O + Nicotinamide → Nicotinate + Ammonium  (cytosol)
   Genes: WP_036635309.1 or WP_036635486.1

121. Nicotinic acid mononucleotide pyrophosphorylase, EC 6.3.4.21
   ATP + H2O + Nicotinate + 5-Phospho-alpha-D-ribose 1-diphosphate → ADP + Nicotinate D-ribonucleotide + Phosphate + Diphosphate  (cytosol)
   Genes: WP_036635310.1

122. NAD synthase (nh3), EC 6.3.1.5
   ATP + Deamino-NAD+ + Ammonium → AMP + H+ + NAD+ + Diphosphate  (cytosol)
   Genes: WP_036637720.1

123. Naphthoate synthase, EC 4.1.3.36
   O-Succinylbenzoyl-CoA → CoA + 1,4-Dihydroxy-2-naphthoate  (cytosol)
   Genes: WP_036637020.1

124. Octanoate non-lipoylated apo domain ligase
   ATP + H+ + Octanoate (n-C8:0) → AMP + Octanoate (protein bound) + Diphosphate  (cytosol)
   Genes: WP_036636813.1

125. Pyridoxal kinase, EC 2.7.1.35
   ATP + Pyridoxal → ADP + H+ + Pyridoxal 5'-phosphate  (cytosol)
   Genes: WP_036640508.1

126. Pyridoxine kinase, EC 2.7.1.35
   ATP + Pyridoxine → ADP + H+ + Pyridoxine 5'-phosphate  (cytosol)
   Genes: WP_036640508.1

127. Tyrosine lyase, EC 4.1.99.19
   S-Adenosyl-L-methionine + NADPH + L-Tyrosine → P-Cresol + 5'-Deoxyadenosine + Dehydroglycine + H+ + L-Methionine + NADP+  (cytosol)
   Genes: WP_036638036.1

Genes: WP_036636568.1, WP_036640388.1, WP_051909563.1, WP_036634087.1, WP_036635257.1, WP_036638038.1, WP_081880441.1, WP_036639492.1, WP_036635878.1, WP_036640498.1, WP_036638876.1, WP_036636229.1, WP_036639494.1, WP_036633795.1, WP_036633802.1, WP_036635437.1, WP_051909997.1, WP_081880273.1, WP_081880367.1, WP_036633934.1, WP_051909487.1, WP_036637020.1, WP_036636027.1, WP_036633936.1, WP_036636015.1, WP_036635625.1, WP_036638874.1, WP_036637614.1, WP_036637668.1, WP_036634959.1, WP_036635420.1, WP_036635482.1, WP_036635423.1, WP_036633930.1, WP_036638909.1, WP_051910010.1, WP_051909776.1, WP_036637542.1, WP_051910049.1, WP_036639015.1, WP_036635032.1, WP_036636188.1, WP_036636491.1, WP_036637340.1, WP_036634196.1, WP_036634361.1, WP_036637657.1, WP_036640319.1, WP_036638939.1, WP_036634053.1, WP_036639035.1, WP_081880423.1, WP_081880329.1, WP_036634250.1, WP_036638026.1, WP_036640508.1, WP_051909354.1, WP_036639853.1, WP_036637701.1, WP_036639974.1, WP_036633825.1, WP_036636994.1, WP_036636842.1, WP_036635571.1, WP_036639334.1, WP_036639402.1, WP_036638034.1, WP_081880217.1, WP_036634086.1, WP_036637720.1, WP_036635310.1, WP_036635309.1, WP_036635486.1, WP_036636813.1, WP_036633886.1, WP_036639521.1, WP_036634197.1, WP_036636498.1, WP_036634970.1, WP_036636784.1, WP_036637355.1, WP_036640292.1, WP_051909665.1, WP_036637454.1, WP_036637594.1, WP_036639278.1, WP_036639283.1, WP_036639857.1, WP_036639859.1, WP_036639865.1, WP_036640536.1, WP_081880467.1, WP_036636489.1, WP_036639017.1, WP_081880284.1, WP_036638036.1, WP_036636293.1, WP_036638035.1, WP_036637310.1, WP_036638317.1, WP_036633792.1

Subsystem: Cofactor and Prosthetic Group Biosynthesis